One subsystem of Gut microbiome atlas model msp_0641, a genome-scale metabolic model of unclassified Ruminococcaceae (metagenomic species pangenome msp_0641): 5 reactions.
The model file names no subsystems; reactions are grouped by the subsystem or pathway that their identifiers have in BiGG, VMH, KEGG or MetaCyc, so a group may be only a fragment of its pathway.

1. Undecaprenyl-diphospho-N-acetylmuramoyl-(N-acetylglucosamine)-, EC 6.3.1.2
   ATP + NH3 + Undecaprenyl-diphospho-N-acetylmuramoyl-(N-acetylglucosamine)-L-alanyl-gamma-D-glutamyl-L-lysyl-D-alanyl-D-alanine => ADP + Phosphate + H+ + Undecaprenyl-diphospho-N-acetylmuramoyl-(N-acetylglucosamine)-L-alanyl-D-isoglutaminyl-L-lysyl-D-alanyl-D-alanine  (cytosol)

2. Undecaprenyl-diphosphate phosphohydrolase, EC 3.6.1.27
   H2O + Bactoprenyl diphosphate => Phosphate + H+ + Undecaprenylphosphate  (cytosol)

3. UDPMurAc(oyl-L-Ala-D-gamma-Glu-L-Lys-D-Ala-D-Ala):undecaprenyl-, EC 2.7.8.13
   Undecaprenylphosphate + UDPMurAc(oyl-L-Ala-D-gamma-Glu-L-Lys-D-Ala-D-Ala) <=> UMP + MurAc(oyl-L-Ala-D-gamma-Glu-L-Lys-D-Ala-D-Ala)-diphospho- undecaprenol  (cytosol)

4. UDPMurAc(oyl-L-Ala-D-gamma-Glu-L-Lys-D-Ala-D-Ala):undecaprenyl-, EC 2.7.8.13
   Undecaprenylphosphate + UDP-N-acetylmuramoyl-L-alanyl-D-glutamyl-6-carboxy-L-lysyl-D-alanyl- D-alanine <=> UMP + Undecaprenyl-diphospho-N-acetylmuramoyl-L-alanyl-D-glutamyl-meso-2-6-diaminopimeloyl-D-alanyl-D-alanine  (cytosol)

5. UDP-N-acetylglucosamine-N-acetylmuramyl-(pentapeptide)pyrophosphoryl-undecaprenol N-acetylglucosamine transferase, EC 2.4.1.227
   UDP-N-acetylglucosamine + Undecaprenyl-diphospho-N-acetylmuramoyl-L-alanyl-D-glutamyl-meso-2-6-diaminopimeloyl-D-alanyl-D-alanine <=> UDP + Undecaprenyl-diphospho-N-acetylmuramoyl--N-acetylglucosamine-L-ala-D-glu-meso-2-6-diaminopimeloyl-D-ala-D-ala  (cytosol)

Subsystem: Peptidoglycan biosynthesis